Glycerophospholipid metabolism in Pullulanibacillus pueri

Class: Membrane lipid metabolism. Proteins placed by automatic annotation (unreviewed entries).

Member: glycerol-3-phosphate dehydrogenase [NAD(P)(+)] (EC 1.1.1.94); glycerol-3-phosphate dehydrogenase (NAD(+)) (EC 1.1.1.8). Genes: gpsA (GCM10007096_13350, A0A8J3ELL6)
  sn-glycerol 3-phosphate + NAD(+) = dihydroxyacetone phosphate + NADH + H(+) [RHEA:11092]
  sn-glycerol 3-phosphate + NADP(+) = dihydroxyacetone phosphate + NADPH + H(+) [RHEA:11096]
Member: heptaprenylglyceryl phosphate synthase (EC 2.5.1.n9). Genes: pcrB (GCM10007096_23280, A0A8J3EMF3)
  sn-glycerol 1-phosphate + all-trans-heptaprenyl diphosphate = 3-heptaprenyl-sn-glycero-1-phosphate + diphosphate [RHEA:33495]
